# Cell cycle - yeast - Agaricus bisporus var. burnettii JB137-S8
KEGG pathway abp04111
Organism: Agaricus bisporus var. burnettii JB137-S8 (Eukaryotes > Fungi > Basidiomycetes > Agaricomycetes)
Genes are placed on KEGG's reference pathway by orthology. The organism may not use every step.
Class: Cellular Processes > Cell growth and death

Interactions and regulation (reference wiring, genes placed by orthology)
- Key: -> activation, -| inhibition, => induced expression, =| repressed expression, --- binding, -+- dissociation, ..> indirect effect, -/- lost interaction, ... state change.
- AGABI1DRAFT_59067 -> AGABI1DRAFT_109561 (phosphorylation)
- AGABI1DRAFT_109561 -+- the complex of AGABI1DRAFT_110183 + AGABI1DRAFT_115993/AGABI1DRAFT_46517/AGABI1DRAFT_64573
- the complex of AGABI1DRAFT_110183 + AGABI1DRAFT_115993/AGABI1DRAFT_46517/AGABI1DRAFT_64573 -> the complex of AGABI1DRAFT_110183 + AGABI1DRAFT_115993/AGABI1DRAFT_46517/AGABI1DRAFT_64573 + AGABI1DRAFT_116607
- the complex of AGABI1DRAFT_110183 + AGABI1DRAFT_115993/AGABI1DRAFT_46517/AGABI1DRAFT_64573 + AGABI1DRAFT_116607 -| the complex of AGABI1DRAFT_80534 group (AGABI1DRAFT_80534, AGABI1DRAFT_108611, AGABI1DRAFT_111570, AGABI1DRAFT_124189, AGABI1DRAFT_118153, AGABI1DRAFT_61147, AGABI1DRAFT_71722, AGABI1DRAFT_100625, AGABI1DRAFT_44030) + AGABI1DRAFT_115993/AGABI1DRAFT_46517/AGABI1DRAFT_64573
- the complex of AGABI1DRAFT_80534 group + AGABI1DRAFT_115993/AGABI1DRAFT_46517/AGABI1DRAFT_64573 -| AGABI1DRAFT_115992 (ubiquitination)
- AGABI1DRAFT_40267 --- AGABI1DRAFT_129999
- AGABI1DRAFT_113847 --- AGABI1DRAFT_112464
- the complex of AGABI1DRAFT_111082/AGABI1DRAFT_120802/AGABI1DRAFT_130185 + AGABI1DRAFT_124841/AGABI1DRAFT_33820/AGABI1DRAFT_98159 -| AGABI1DRAFT_123438 (ubiquitination)
- AGABI1DRAFT_123438 --- AGABI1DRAFT_52962 group (AGABI1DRAFT_52962, AGABI1DRAFT_122655, AGABI1DRAFT_9633, AGABI1DRAFT_106352, AGABI1DRAFT_80411)
- AGABI1DRAFT_52962 group --- AGABI1DRAFT_66109 group (AGABI1DRAFT_66109, AGABI1DRAFT_68358, AGABI1DRAFT_60705, AGABI1DRAFT_56317, AGABI1DRAFT_66172, AGABI1DRAFT_39610)
- the complex of AGABI1DRAFT_75445 + AGABI1DRAFT_116607 -> AGABI1DRAFT_115993/AGABI1DRAFT_46517/AGABI1DRAFT_64573 (phosphorylation)
- AGABI1DRAFT_116607 -> the complex of AGABI1DRAFT_110183 + AGABI1DRAFT_115993/AGABI1DRAFT_46517/AGABI1DRAFT_64573 + AGABI1DRAFT_116607
- AGABI1DRAFT_128101 -> AGABI1DRAFT_37595
- AGABI1DRAFT_114985/AGABI1DRAFT_63359 ..> the complex of AGABI1DRAFT_110285 + AGABI1DRAFT_126448
- AGABI1DRAFT_114985/AGABI1DRAFT_63359 -> AGABI1DRAFT_123438 (phosphorylation)
- AGABI1DRAFT_34393 -> AGABI1DRAFT_114985/AGABI1DRAFT_63359 (dephosphorylation)
- AGABI1DRAFT_80074 -| the complex of AGABI1DRAFT_64498 + AGABI1DRAFT_36117 + AGABI1DRAFT_112610 + AGABI1DRAFT_129582
- AGABI1DRAFT_98933 -| AGABI1DRAFT_114980
- AGABI1DRAFT_108730 -> AGABI1DRAFT_114980
- AGABI1DRAFT_53268 --- AGABI1DRAFT_66109 group
- AGABI1DRAFT_72476 -> AGABI1DRAFT_66109 group (phosphorylation)
- the complex of AGABI1DRAFT_111082/AGABI1DRAFT_120802/AGABI1DRAFT_130185 + AGABI1DRAFT_111474 -| AGABI1DRAFT_56372 (ubiquitination)
- AGABI1DRAFT_56372 -| the complex of AGABI1DRAFT_114985/AGABI1DRAFT_63359 + AGABI1DRAFT_116256/AGABI1DRAFT_85626 (phosphorylation)
- AGABI1DRAFT_59773 -| AGABI1DRAFT_56372 (phosphorylation)
- the complex of AGABI1DRAFT_80534 group + AGABI1DRAFT_115992 -| AGABI1DRAFT_116256/AGABI1DRAFT_85626 (ubiquitination)
- the complex of AGABI1DRAFT_65889 + AGABI1DRAFT_113531/AGABI1DRAFT_113828/AGABI1DRAFT_74107 -> AGABI1DRAFT_113470 (phosphorylation)
- AGABI1DRAFT_113470 -> AGABI1DRAFT_115992 (dephosphorylation)

Genes
- AGABI1DRAFT_114985 (AGABI1DRAFT114985): hypothetical protein [K04563; EC 2.7.11.22]
- AGABI1DRAFT_63359 (AGABI1DRAFT63359): hypothetical protein [K04563; EC 2.7.11.22]
- AGABI1DRAFT_58216 (AGABI1DRAFT58216): hypothetical protein [K06647]
- AGABI1DRAFT_123438 (AGABI1DRAFT123438): hypothetical protein [K02213]
- AGABI1DRAFT_52962 (AGABI1DRAFT52962): hypothetical protein [K02603]
- AGABI1DRAFT_122655 (AGABI1DRAFT122655): hypothetical protein [K02604]
- AGABI1DRAFT_9633 (AGABI1DRAFT9633): hypothetical protein [K02605]
- AGABI1DRAFT_106352 (AGABI1DRAFT106352): hypothetical protein [K02606]
- AGABI1DRAFT_80411 (AGABI1DRAFT80411): hypothetical protein [K02607]
- AGABI1DRAFT_56317 (AGABI1DRAFT56317): hypothetical protein [K02540; EC 5.6.2.3]
- AGABI1DRAFT_66172 (AGABI1DRAFT66172): hypothetical protein [K02541; EC 5.6.2.3]
- AGABI1DRAFT_60705 (AGABI1DRAFT60705): hypothetical protein [K02212; EC 5.6.2.3]
- AGABI1DRAFT_66109 (AGABI1DRAFT66109): hypothetical protein [K02209; EC 5.6.2.3]
- AGABI1DRAFT_39610 (AGABI1DRAFT39610): hypothetical protein [K02542; EC 5.6.2.3]
- AGABI1DRAFT_68358 (AGABI1DRAFT68358): hypothetical protein [K02210; EC 5.6.2.3]
- AGABI1DRAFT_72476 (AGABI1DRAFT72476): hypothetical protein [K02214; EC 2.7.11.1]
- AGABI1DRAFT_53268 (AGABI1DRAFT53268): hypothetical protein [K06628]
- AGABI1DRAFT_113847 (AGABI1DRAFT113847): hypothetical protein [K12412]
- AGABI1DRAFT_112464 (AGABI1DRAFT112464): hypothetical protein [K12411]
- AGABI1DRAFT_115254 (AGABI1DRAFT115254): hypothetical protein [K04371; EC 2.7.11.24]
- AGABI1DRAFT_86785 (AGABI1DRAFT86785): hypothetical protein [K04371; EC 2.7.11.24]
- AGABI1DRAFT_80534 (AGABI1DRAFT80534): hypothetical protein [K03348]
- AGABI1DRAFT_108611 (AGABI1DRAFT108611): hypothetical protein [K03349]
- AGABI1DRAFT_111570 (AGABI1DRAFT111570): hypothetical protein [K03350]
- AGABI1DRAFT_124189 (AGABI1DRAFT124189): hypothetical protein [K03351]
- AGABI1DRAFT_118153 (AGABI1DRAFT118153): hypothetical protein [K03352]
- AGABI1DRAFT_61147 (AGABI1DRAFT61147): hypothetical protein [K03353]
- AGABI1DRAFT_71722 (AGABI1DRAFT71722): hypothetical protein [K03355]
- AGABI1DRAFT_100625 (AGABI1DRAFT100625): hypothetical protein [K03357]
- AGABI1DRAFT_44030 (AGABI1DRAFT44030): hypothetical protein [K03358]
- AGABI1DRAFT_115993 (AGABI1DRAFT115993): hypothetical protein [K03363]
- AGABI1DRAFT_46517 (AGABI1DRAFT46517): hypothetical protein [K03363]
- AGABI1DRAFT_64573 (AGABI1DRAFT64573): hypothetical protein [K03363]
- AGABI1DRAFT_111082 (AGABI1DRAFT111082): hypothetical protein [K03094]
- AGABI1DRAFT_120802 (AGABI1DRAFT120802): hypothetical protein [K03347]
- AGABI1DRAFT_130185 (AGABI1DRAFT130185): hypothetical protein [K03868; EC 2.3.2.32]
- AGABI1DRAFT_120086 (AGABI1DRAFT120086): hypothetical protein [K03360]
- AGABI1DRAFT_72852 (AGABI1DRAFT72852): hypothetical protein [K03360]
- AGABI1DRAFT_124841 (AGABI1DRAFT124841): hypothetical protein [K03361]
- AGABI1DRAFT_33820 (AGABI1DRAFT33820): hypothetical protein [K03361]
- AGABI1DRAFT_98159 (AGABI1DRAFT98159): hypothetical protein [K03361]
- AGABI1DRAFT_126448 (AGABI1DRAFT126448): hypothetical protein [K06656]
- AGABI1DRAFT_110285 (AGABI1DRAFT110285): hypothetical protein [K06655; EC 2.7.11.22]
- AGABI1DRAFT_59067 (AGABI1DRAFT59067): hypothetical protein [K08866; EC 2.7.12.1]
- AGABI1DRAFT_109561 (AGABI1DRAFT109561): hypothetical protein [K06679]
- AGABI1DRAFT_110183 (AGABI1DRAFT110183): hypothetical protein [K02537]
- AGABI1DRAFT_75445 (AGABI1DRAFT75445): hypothetical protein [K02178; EC 2.7.11.1]
- AGABI1DRAFT_116607 (AGABI1DRAFT116607): hypothetical protein [K02180]
- AGABI1DRAFT_108252 (AGABI1DRAFT108252): hypothetical protein [K02307]
- AGABI1DRAFT_122426 (AGABI1DRAFT122426): hypothetical protein [K02216; EC 2.7.11.1]
- AGABI1DRAFT_132921 (AGABI1DRAFT132921): hypothetical protein [K02216; EC 2.7.11.1]
- AGABI1DRAFT_80074 (AGABI1DRAFT80074): hypothetical protein [K02365; EC 3.4.22.49]
- AGABI1DRAFT_83170 (AGABI1DRAFT83170): hypothetical protein [K04354]
- AGABI1DRAFT_114427 (AGABI1DRAFT114427): hypothetical protein [K04382; EC 3.1.3.16]
- AGABI1DRAFT_110479 (AGABI1DRAFT110479): hypothetical protein [K03456]
- AGABI1DRAFT_98933 (AGABI1DRAFT98933): hypothetical protein [K02179]
- AGABI1DRAFT_108730 (AGABI1DRAFT108730): hypothetical protein [K06681]
- AGABI1DRAFT_114980 (AGABI1DRAFT114980): hypothetical protein [K06682]
- AGABI1DRAFT_65889 (AGABI1DRAFT65889): hypothetical protein [K06684; EC 2.7.11.-]
- AGABI1DRAFT_113531 (AGABI1DRAFT113531): hypothetical protein [K06685]
- AGABI1DRAFT_113828 (AGABI1DRAFT113828): hypothetical protein [K06685]
- AGABI1DRAFT_74107 (AGABI1DRAFT74107): hypothetical protein [K06685]
- AGABI1DRAFT_113470 (AGABI1DRAFT113470): hypothetical protein [K06639; EC 3.1.3.16, 3.1.3.48]
- AGABI1DRAFT_115992 (AGABI1DRAFT115992): hypothetical protein [K03364]
- AGABI1DRAFT_116256 (AGABI1DRAFT116256): hypothetical protein [K23469]
- AGABI1DRAFT_85626 (AGABI1DRAFT85626): hypothetical protein [K23469]
- AGABI1DRAFT_34393 (AGABI1DRAFT34393): hypothetical protein [K02555; EC 3.1.3.48]
- AGABI1DRAFT_56372 (AGABI1DRAFT56372): hypothetical protein [K03114; EC 2.7.11.1]
- AGABI1DRAFT_111474 (AGABI1DRAFT111474): hypothetical protein [K10259]
- AGABI1DRAFT_53474 (AGABI1DRAFT53474): hypothetical protein [K18669; EC 2.7.12.1]
- AGABI1DRAFT_59773 (AGABI1DRAFT59773): hypothetical protein [K02516; EC 2.1.1.320]
- AGABI1DRAFT_40267 (AGABI1DRAFT40267): hypothetical protein [K02830; EC 3.1.11.2]
- AGABI1DRAFT_129999 (AGABI1DRAFT129999): hypothetical protein [K06662]
- AGABI1DRAFT_128101 (AGABI1DRAFT128101): hypothetical protein [K11272]
- AGABI1DRAFT_37595 (AGABI1DRAFT37595): hypothetical protein [K02831; EC 2.7.11.-]
- AGABI1DRAFT_120308 (AGABI1DRAFT120308): hypothetical protein [K09173]
- AGABI1DRAFT_110054 (AGABI1DRAFT110054): hypothetical protein [K06665]
- AGABI1DRAFT_132501 (AGABI1DRAFT132501): hypothetical protein [K06666]
- AGABI1DRAFT_36117 (AGABI1DRAFT36117): hypothetical protein [K06636]
- AGABI1DRAFT_64498 (AGABI1DRAFT64498): hypothetical protein [K06669]
- AGABI1DRAFT_112610 (AGABI1DRAFT112610): hypothetical protein [K06670]
- AGABI1DRAFT_129582 (AGABI1DRAFT129582): hypothetical protein [K06671]
- AGABI1DRAFT_58474 (AGABI1DRAFT58474): hypothetical protein [K06672]
- AGABI1DRAFT_63367 (AGABI1DRAFT63367): hypothetical protein [K06674]
- AGABI1DRAFT_105330 (AGABI1DRAFT105330): hypothetical protein [K06676]
- AGABI1DRAFT_58399 (AGABI1DRAFT58399): hypothetical protein [K06677]
- AGABI1DRAFT_46643 (AGABI1DRAFT46643): hypothetical protein [K06678]
- AGABI1DRAFT_77487 (AGABI1DRAFT77487): hypothetical protein [K06678]
